LPS lipid A biosynthesis in Mycobacterium paraseoulense

Class: Bacterial outer membrane biogenesis. Proteins placed by automatic annotation (unreviewed entries).

Member: UDP-N-acetylglucosamine diphosphorylase (EC 2.7.7.23); glucosamine-1-phosphate N-acetyltransferase (EC 2.3.1.157). Genes: glmU (BST39_00105, A0A1X0IHV8)
  N-acetyl-alpha-D-glucosamine 1-phosphate + UTP + H(+) = UDP-N-acetyl-alpha-D-glucosamine + diphosphate [RHEA:13509]
  alpha-D-glucosamine 1-phosphate + acetyl-CoA = N-acetyl-alpha-D-glucosamine 1-phosphate + CoA + H(+) [RHEA:13725]
